Chorismate biosynthesis in Taibaiella soli

Class: Metabolic intermediate biosynthesis. Proteins placed by automatic annotation (unreviewed entries).

Sub-pathway: chorismate from D-erythrose 4-phosphate and phosphoenolpyruvate
Step 3 of 7: 3-dehydroquinate dehydratase (EC 4.2.1.10). Genes: aroQ (DN068_19240, A0A2W2A875)
  3-dehydroquinate = 3-dehydroshikimate + H2O [RHEA:21096]
Step 5 of 7: shikimate kinase (EC 2.7.1.71). Genes: aroK (DN068_03935, A0A2W2AFB6)
  shikimate + ATP = 3-phosphoshikimate + ADP + H(+) [RHEA:13121]
Step 6 of 7: 3-phosphoshikimate 1-carboxyvinyltransferase (EC 2.5.1.19). Genes: aroA (DN068_13895, A0A2W2B832)
  3-phosphoshikimate + phosphoenolpyruvate = 5-O-(1-carboxyvinyl)-3-phosphoshikimate + phosphate [RHEA:21256]
Step 7 of 7: chorismate synthase (EC 4.2.3.5). Genes: aroC (DN068_13900, A0A2W2AJN6)
  5-O-(1-carboxyvinyl)-3-phosphoshikimate = chorismate + phosphate [RHEA:21020]
